A KEGG organism pathway
Organism: Riemerella anatipestifer ATCC 11845 = DSM 15868 (Prokaryotes > Bacteria > Bacteroidota > Riemerella)
Derived from the reference map by orthology, which does not show that the pathway is active here.

Reactions
  (Z)-But-2-ene-1,2,3-tricarboxylate <=> (2S,3R)-3-Hydroxybutane-1,2,3-tricarboxylate. (2S,3R)-3-Hydroxybutane-1,2,3-tricarboxylate <=> (Z)-But-2-ene-1,2,3-tricarboxylate + H2O (R04425, EC 4.2.1.99). Catalysed by aconitate hydratase A / 2-methylisocitrate dehydratase: RA0C_2093.
  Propanoyl-CoA <=> Propionyladenylate. Propionyladenylate + CoA <=> AMP + Propanoyl-CoA (R00926, EC 6.2.1.1). Catalysed by acetyl-CoA synthetase: RA0C_0519.
  Propionyladenylate <=> Propanoate. ATP + Propanoate <=> Diphosphate + Propionyladenylate (R01354, EC 6.2.1.1). Catalysed by acetyl-CoA synthetase: RA0C_0519.
  Thiamin diphosphate + 2-Oxobutanoate => 2-(alpha-Hydroxypropyl)thiamine diphosphate. 2-Oxobutanoate + Thiamin diphosphate <=> 2-(alpha-Hydroxypropyl)thiamine diphosphate + CO2 (R10996, EC 1.2.4.4). Catalysed by 2-oxoisovalerate dehydrogenase E1 component: RA0C_0601.
  2-(alpha-Hydroxypropyl)thiamine diphosphate + Enzyme N6-(lipoyl)lysine <=> Enzyme N6-(S-propyldihydrolipoyl)lysine + Thiamin diphosphate (R10997, EC 1.2.4.4). Catalysed by 2-oxoisovalerate dehydrogenase E1 component: RA0C_0601.
  Enzyme N6-(dihydrolipoyl)lysine => Enzyme N6-(lipoyl)lysine. Enzyme N6-(dihydrolipoyl)lysine + NAD+ <=> Enzyme N6-(lipoyl)lysine + NADH + H+ (R07618, EC 1.8.1.4). Catalysed by dihydrolipoyl dehydrogenase: RA0C_0698, RA0C_0901.
  Acetyl-CoA => Malonyl-CoA. ATP + Acetyl-CoA + HCO3- <=> ADP + Orthophosphate + Malonyl-CoA (R00742, EC 6.4.1.2). Catalysed by acetyl-CoA carboxylase, biotin carboxylase subunit: RA0C_1260; acetyl-CoA carboxylase carboxyl transferase subunit alpha: RA0C_1090; acetyl-CoA carboxylase carboxyl transferase subunit beta: RA0C_1176; acetyl-CoA carboxylase biotin carboxyl carrier protein: RA0C_1261.
  Succinate <=> Succinyl-CoA. ATP + Succinate + CoA <=> ADP + Orthophosphate + Succinyl-CoA (R00405, EC 6.2.1.5). Catalysed by succinyl-CoA synthetase alpha subunit: RA0C_0844; succinyl-CoA synthetase beta subunit: RA0C_1863.
  Methylglyoxal => Hydroxyacetone. Methylglyoxal + NADPH + H+ <=> Hydroxyacetone + NADP+ (R02528, EC 1.1.1.-). Catalysed by NADP-dependent alcohol dehydrogenase: RA0C_0613.

Compounds on the reference map, across all species
Acetyl-CoA; Oxaloacetate; Succinate; Thiamin diphosphate; Malonyl-CoA; Succinyl-CoA; beta-Alanine; Propanoyl-CoA; 2-Oxobutanoate; Glycerone phosphate; Propanoate; (S)-Lactate; 3-Oxopropanoate; (S)-Lactaldehyde; Propanal; Acrylic acid; Methylglyoxal; Propane-1,2-diol; (S)-Methylmalonyl-CoA; Propynoate; Lactoyl-CoA; Propenoyl-CoA; 3-Hydroxypropanoate; (R)-Methylmalonyl-CoA; Methylmalonate; 2-Methylcitrate; beta-Alanyl-CoA; Propanoyl phosphate; (Z)-But-2-ene-1,2,3-tricarboxylate; (2S,3R)-3-Hydroxybutane-1,2,3-tricarboxylate; Hydroxyacetone; 3-Hydroxypropionyl-CoA; Propane-1-ol; Propionyladenylate; 2-Hydroxybutanoic acid; 3-Oxopropionyl-CoA; (S)-Methylmalonate semialdehyde; Enzyme N6-(lipoyl)lysine; Enzyme N6-(dihydrolipoyl)lysine; 2-(alpha-Hydroxypropyl)thiamine diphosphate; Enzyme N6-(S-propyldihydrolipoyl)lysine; 2-Methyl-trans-aconitate

The pathway described above: Propanoate metabolism - Riemerella anatipestifer ATCC 11845 = DSM 15868
KEGG pathway rai00640
Class: Metabolism > Carbohydrate metabolism

Related pathways
  Glycolysis / Gluconeogenesis; Citrate cycle (TCA cycle); Glycine, serine and threonine metabolism; Cysteine and methionine metabolism; Valine, leucine and isoleucine degradation; beta-Alanine metabolism; Pyruvate metabolism; Pantothenate and CoA biosynthesis
